Streptomycin biosynthesis in unclassified Bacteroidales (metagenomic species pangenome msp_1108)
Subsystem of Gut microbiome atlas model msp_1108, a genome-scale metabolic model of unclassified Bacteroidales (metagenomic species pangenome msp_1108). It holds 6 reactions.
The model file names no subsystems; reactions are grouped by the subsystem or pathway that their identifiers have in BiGG, VMH, KEGG or MetaCyc, so a group may be only a fragment of its pathway.

reaction | equation | compartment | EC | gene rule | PMID
rxn00216: ATP:D-glucose 6-phosphotransferase | ATP + D-Glucose => ADP + D-glucose-6-phosphate | cytosol | 2.7.1.1, 2.7.1.2 | - | -
rxn00883: 1D-myo-Inositol 3-phosphate phosphahydrolase | H2O + Inositol 3-phosphate => Phosphate + H+ + L-Inositol | cytosol | 3.1.3.25 | - | -
rxn01675: dTTP:alpha-D-glucose-1-phosphate thymidylyltransferase | Glucose-1-phosphate + TTP <=> PPi + dTDPglucose | cytosol | 2.7.7.24, 2.7.7.33 | - | -
rxn01997: dTDPglucose 4,6-hydro-lyase | dTDPglucose => H2O + dTDP-4-oxo-6-deoxy-D-glucose | cytosol | 4.2.1.46 | - | -
rxn02000: dTDP-4-dehydro-6-deoxy-D-glucose 3,5-epimerase | dTDP-4-oxo-6-deoxy-D-glucose <=> dTDP-4-oxo-L-rhamnose | cytosol | 5.1.3.13 | - | -
rxn02003: dTDP-6-deoxy-L-mannose:NADP+ 4-oxidoreductase | NADPH + H+ + dTDP-4-oxo-L-rhamnose => NADP + dTDP-rhamnose | cytosol | 1.1.1.133 | - | -